L-leucine biosynthesis in Parvularcula marina

Class: Amino-acid biosynthesis. Proteins placed by automatic annotation (unreviewed entries).

Sub-pathway: L-leucine from 3-methyl-2-oxobutanoate
Step 2 of 4: 3-isopropylmalate dehydratase (EC 4.2.1.33). Genes: leuD (DX908_07495, A0A371RI44), leuC (DX908_12705, A0A371RKR4), leuD (DX908_12710, A0A371RKY9)
  (2R,3S)-3-isopropylmalate = (2S)-2-isopropylmalate [RHEA:32287]
Step 3 of 4: 3-isopropylmalate dehydrogenase (EC 1.1.1.85). Genes: leuB (DX908_12715, A0A371RKR3)
  (2R,3S)-3-isopropylmalate + NAD(+) = 4-methyl-2-oxopentanoate + CO2 + NADH [RHEA:32271]
Step 4 of 4: branched-chain-amino-acid transaminase (EC 2.6.1.42). Genes: ilvE (DX908_03135, A0A371RFY0)
  L-isoleucine + 2-oxoglutarate = (S)-3-methyl-2-oxopentanoate + L-glutamate [RHEA:24801]
  L-leucine + 2-oxoglutarate = 4-methyl-2-oxopentanoate + L-glutamate [RHEA:18321]
  L-valine + 2-oxoglutarate = 3-methyl-2-oxobutanoate + L-glutamate [RHEA:24813]
